Target: ZFTRAF1
Organism: Homo sapiens
Evidence: text mining, prediction, high-throughput screens or automatic expansion of pathway diagrams; not curated as such by hand
Identifier: P0DTL6
Protein name: Zinc finger TRAF-type-containing protein 1

Text-mined or predicted regulation:
1. Transcription factors without a cited paper, each regulates transcription of ZFTRAF1: ARID2, KLF1, KLF13 [ReMap, DoRothEA confidence D]; CEBPA, CTCF, E2F1, EGR1, ETS1, FOS, HNF4A, MITF, TFAP2C, TP53, ZNF263 [PAZAR, DoRothEA confidence D]; SP2 [ENCODE-proximal, ReMap, DoRothEA confidence D]; USF2 [ARACNe-GTEx, ReMap, DoRothEA confidence C]